# Secondary bile acid biosynthesis - Microbacterium betulae
KEGG pathway mbet00121
Organism: Microbacterium betulae (Prokaryotes > Bacteria > Actinomycetota > Microbacterium)
Genes are placed on KEGG's reference pathway by orthology. The organism may not use every step.
Class: Metabolism > Lipid metabolism

Genes
* N8K70_04700: AMP-binding protein [K15868; EC 6.2.1.7]
